Organism: Neisseria dentiae. Proteins placed by automatic annotation (unreviewed entries).

Sub-pathway: CDP-diacylglycerol from sn-glycerol 3-phosphate
Step 2 of 3: 1-acylglycerol-3-phosphate O-acyltransferase (EC 2.3.1.51). Genes: BWD09_12970 (A0A1X3D186)
  a 1-acyl-sn-glycero-3-phosphate + an acyl-CoA = a 1,2-diacyl-sn-glycero-3-phosphate + CoA [RHEA:19709]
Step 3 of 3: phosphatidate cytidylyltransferase (EC 2.7.7.41). Genes: BWD09_04115 (A0A1X3DE55)
  a 1,2-diacyl-sn-glycero-3-phosphate + CTP + H(+) = a CDP-1,2-diacyl-sn-glycerol + diphosphate [RHEA:16229]

Pathway: CDP-diacylglycerol biosynthesis (phospholipid metabolism) in Neisseria dentiae.
